Organism: Cenchrus purpureus
Source: MapMan bin assignment (PLAZA 5.0)

Genes assigned to this bin (4):
GWHGAORA037138, GWHGAORA012161, GWHGAORA045057, GWHGAORA007601

MapMan bin: External stimuli response > pathogen > pattern-triggered immunity (PTI) network > fungal elicitor response > CERK1-LYK5 chitin receptor complex > component CERK1
Identifier: 26.9.1.2.1.2
Parent bin: External stimuli response > pathogen > pattern-triggered immunity (PTI) network > fungal elicitor response > CERK1-LYK5 chitin receptor complex
